KBase model GCF_000022305.1: Transport, extracellular
Organism: [Acidovorax] ebreus TPSY
4 reactions and 4 genes.
The model file names no subsystems; reactions are grouped by the subsystem or pathway that their identifiers have in BiGG, VMH, KEGG or MetaCyc, so a group may be only a fragment of its pathway.

reaction | equation | compartment | EC | gene rule | PMID
rxn05221_c0: Na+/Proline-L symporter | L-Proline [extracellular space] + Na+ [extracellular space] ⇌ L-Proline [cytosol] + Na+ [cytosol] | several | - | DTPSY_RS17080 | -
rxn05602_c0: L-lactate reversible transport via proton symport | H+ [extracellular space] + L-Lactate [extracellular space] ⇌ H+ [cytosol] + L-Lactate [cytosol] | several | - | DTPSY_RS17100 | -
rxn05313_c0: phosphate transport in/out via three Na+ symporter | Phosphate [extracellular space] + 3 Na+ [extracellular space] ⇌ Phosphate [cytosol] + 3 Na+ [cytosol] | several | 2.A.58.-.- | DTPSY_RS08515 and DTPSY_RS13710 | -
rxn05514_c0: calcium transport in/out via proton antiporter | Ca2+ [extracellular space] + H+ [cytosol] → Ca2+ [cytosol] + H+ [extracellular space] | several | 2.A.19.-.- | - | -